A KEGG organism pathway
Organism: Enterococcus gallinarum (Prokaryotes > Bacteria > Bacilli > Enterococcus)
The steps and any description are KEGG's general ones. This genome's genes are matched to them by orthology.

Genes:
recJ (AL523_13260): single-stranded-DNA-specific exonuclease RecJ [K07462; EC 3.1.-.-]
AL523_05080: single-stranded DNA-binding protein [K03111]
AL523_17280: single-stranded DNA-binding protein [K03111]
AL523_17620: single-stranded DNA-binding protein [K03111]
AL523_05060: DNA replication and repair protein RecF [K03629]
AL523_14880: DNA repair protein RecO [K03584]
AL523_11405: recombination protein RecR [K06187]
recA (AL523_05240): recombinase RecA [K03553]
polA (AL523_14160): DNA polymerase I [K02335; EC 2.7.7.7]
AL523_06825: Holliday junction branch migration protein RuvA [K03550]
AL523_06830: Holliday junction branch migration DNA helicase RuvB [K03551; EC 5.6.2.4]
AL523_06580: DNA helicase RecG [K03655; EC 5.6.2.4]
AL523_11245: ATP-dependent RecD-like DNA helicase [K03581; EC 3.1.11.5]
AL523_09910: DNA polymerase III subunit alpha [K02337; EC 2.7.7.7]
polC (AL523_10500): PolC-type DNA polymerase III [K03763; EC 2.7.7.7]
AL523_05050: DNA polymerase III subunit beta [K02338; EC 2.7.7.7]
AL523_11395: DNA polymerase III subunit gamma/tau [K02343; EC 2.7.7.7]
AL523_12335: DNA polymerase III subunit delta [K02340; EC 2.7.7.7]
AL523_11420: DNA polymerase III subunit delta' [K02341; EC 2.7.7.7]
AL523_01010: exonuclease [K02342; EC 2.7.7.7]
AL523_04665: primosomal protein N' [K04066; EC 5.6.2.4]

This pathway is Homologous recombination - Enterococcus gallinarum.
KEGG pathway ega03440
Class: Genetic Information Processing > Replication and repair
